Organism: Thalassovita gelatinovora. Proteins placed by automatic annotation (unreviewed entries).

Sub-pathway: glutathione from L-cysteine and L-glutamate
Step 2 of 2: glutathione synthase (EC 6.3.2.3). Genes: gshB (TG4357_02193, A0A0N7LVD9)
  gamma-L-glutamyl-L-cysteine + glycine + ATP = glutathione + ADP + phosphate + H(+) [RHEA:13557]

Pathway: glutathione biosynthesis (sulfur metabolism) in Thalassovita gelatinovora.
